Malonyl-CoA biosynthesis in Collichthys lucidus

Class: Lipid metabolism. Proteins placed by automatic annotation (unreviewed entries).

Other members. Genes: D9C73_012402 (A0A4U5UVM8), D9C73_012413 (A0A4U5UVQ5), D9C73_017643 (A0A4U5V7Z8)
